# Protein homeostasis > ubiquitin-proteasome system > ubiquitin-fold protein conjugation > Cullin-based ubiquitylation complexes > SKP1-CUL1-FBX (SCF) E3 ubiquitin ligase complexes > scaffold component CUL1/CUL2

Organism: Chlamydomonas reinhardtii
Source: MapMan bin assignment (PLAZA 5.0)

Genes assigned to this bin (1):
- CHLRE_17g734400v5 (uncharacterized protein)

Identifier: 19.2.2.8.1.1
Parent bin: Protein homeostasis > ubiquitin-proteasome system > ubiquitin-fold protein conjugation > Cullin-based ubiquitylation complexes > SKP1-CUL1-FBX (SCF) E3 ubiquitin ligase complexes
